Sterol biosynthesis in Zostera marina

Class: Steroid biosynthesis. Proteins placed by automatic annotation (unreviewed entries).

Member: 24-methylenesterol C-methyltransferase (EC 2.1.1.143). Genes: ZOSMA_342G00220 (A0A0K9P7F2), ZOSMA_342G00190 (A0A0K9P9T5)
  24-methylidenelophenol + S-adenosyl-L-methionine = (Z)-24-ethylidenelophenol + S-adenosyl-L-homocysteine + H(+) [RHEA:21044]
Other members. Genes: ZOSMA_16G01130 (A0A0K9PVA7)
